EMBL GEMs Thiothrix disciformis DSM 14473: Cofactor and Prosthetic Group Biosynthesis
Organism: Thiothrix disciformis DSM 14473
132 reactions and 120 genes.
The model file names no subsystems; reactions are grouped by the subsystem or pathway that their identifiers have in BiGG, VMH, KEGG or MetaCyc, so a group may be only a fragment of its pathway.

- Apoprotein + CoA -> Acyl carrier protein + H+ + Adenosine 3',5'-bisphosphate in the cytosol. Acyl-carrier protein synthase (EC 2.7.8.7), encoded by WP_020394549.1.
- Chorismate + L-Glutamine -> 4-amino-4-deoxychorismate + L-Glutamate in the cytosol. 4-amino-4-deoxychorismate synthase (EC 2.6.1.85), encoded by WP_026154735.1.
- 4-amino-4-deoxychorismate -> 4-Aminobenzoate + H+ + Pyruvate in the cytosol. 4-aminobenzoate synthase (EC 4.1.3.38), encoded by WP_020395739.1 or WP_026154735.1.
- 4-Aminobenzoate + 6-hydroxymethyl-dihydropterin pyrophosphate -> Dihydropteroate + Diphosphate in the cytosol. Dihydropteroate synthase (EC 2.5.1.15), encoded by WP_020396147.1.
- ATP + Dihydropteroate + L-Glutamate -> ADP + 7,8-Dihydrofolate + H+ + Phosphate in the cytosol. Dihydrofolate synthase (EC 6.3.2.17), encoded by WP_020396217.1.
- 7,8-Dihydrofolate + H+ + NADPH <-> NADP+ + 5,6,7,8-Tetrahydrofolate in the cytosol. Dihydrofolate reductase (EC 1.5.1.3), encoded by WP_020393824.1.
- Glyceraldehyde 3-phosphate + H+ + Pyruvate -> CO2 + 1-deoxy-D-xylulose 5-phosphate in the cytosol. 1-deoxy-D-xylulose 5-phosphate synthase (EC 2.2.1.7), encoded by WP_020394071.1.
- 1-deoxy-D-xylulose 5-phosphate + H+ + NADPH -> 2-C-methyl-D-erythritol 4-phosphate + NADP+ in the cytosol. 1-deoxy-D-xylulose reductoisomerase (EC 1.1.1.267), encoded by WP_020396766.1.
- 2-C-methyl-D-erythritol 4-phosphate + CTP + H+ -> 4-(cytidine 5'-diphospho)-2-C-methyl-D-erythritol + Diphosphate in the cytosol. 2-C-methyl-D-erythritol 4-phosphate cytidylyltransferase (EC 2.7.7.60), encoded by WP_020396323.1.
- 4-(cytidine 5'-diphospho)-2-C-methyl-D-erythritol + ATP -> 2-phospho-4-(cytidine 5'-diphospho)-2-C-methyl-D-erythritol + ADP + H+ in the cytosol. 4-(cytidine 5'-diphospho)-2-C-methyl-D-erythritol kinase (EC 2.7.1.148), encoded by WP_020395944.1.
- 2-phospho-4-(cytidine 5'-diphospho)-2-C-methyl-D-erythritol -> 2-C-methyl-D-erythritol 2,4-cyclodiphosphate + CMP in the cytosol. 2-C-methyl-D-erythritol 2,4-cyclodiphosphate synthase (EC 4.6.1.12), encoded by WP_020396324.1.
- 2-C-methyl-D-erythritol 2,4-cyclodiphosphate + NADH -> 1-hydroxy-2-methyl-2-(E)-butenyl 4-diphosphate + H2O + NAD+ in the cytosol. 2C-methyl-D-erythritol 2,4 cyclodiphosphate dehydratase, encoded by WP_020394302.1 or WP_020396465.1.
- H+ + 1-hydroxy-2-methyl-2-(E)-butenyl 4-diphosphate + NADH -> Dimethylallyl diphosphate + H2O + NAD+ in the cytosol. 1-hydroxy-2-methyl-2-(E)-butenyl 4-diphosphate reductase (dmpp) (EC 1.17.1.2), encoded by WP_020393618.1 or WP_020396288.1.
- Dimethylallyl diphosphate + Isopentenyl diphosphate -> Geranyl diphosphate + Diphosphate in the cytosol. Dimethylallyltranstransferase (EC 2.5.1.1), encoded by WP_020394072.1.
- Geranyl diphosphate + Isopentenyl diphosphate -> Farnesyl diphosphate + Diphosphate in the cytosol. Geranyltranstransferase (EC 2.5.1.10), encoded by WP_020394072.1.
- Farnesyl diphosphate + H2O + Protoheme -> Heme O + Diphosphate in the cytosol. Heme O synthase (EC 2.5.1.-), encoded by WP_020394325.1.
- Farnesyl diphosphate + 5 Isopentenyl diphosphate -> All-trans-Octaprenyl diphosphate + 5 Diphosphate in the cytosol. Octaprenyl pyrophosphate synthase (EC 2.5.1.90), encoded by WP_020395419.1.
- 1,4-Dihydroxy-2-naphthoate + All-trans-Octaprenyl diphosphate -> 2-Demethylmenaquinone 8 + CO2 + H+ + Diphosphate in the cytosol. 1,4-dihydroxy-2-naphthoate octaprenyltransferase, no gene assigned.
- 2-Demethylmenaquinone 8 + S-Adenosyl-L-methionine -> S-Adenosyl-L-homocysteine + H+ + Menaquinone 8 in the cytosol. S-adenosylmethione:2-demethylmenaquinone methyltransferase, encoded by WP_020394983.1 or WP_020396455.1.
- L-Aspartate + Menaquinone 8 -> H+ + Iminoaspartate + Menaquinol 8 in the cytosol. L-aspartate oxidase, encoded by WP_020393900.1.
- Dihydroxyacetone phosphate + Iminoaspartate -> 2 H2O + Phosphate + Quinolinate in the cytosol. Quinolinate synthase (EC 2.5.1.72), encoded by WP_020395608.1.
- 2 H+ + 5-Phospho-alpha-D-ribose 1-diphosphate + Quinolinate -> CO2 + Nicotinate D-ribonucleotide + Diphosphate in the cytosol. Nicotinate-nucleotide diphosphorylase (carboxylating) (EC 2.4.2.19), encoded by WP_020394140.1.
- 4-Hydroxybenzoate + All-trans-Octaprenyl diphosphate -> 3-Octaprenyl-4-hydroxybenzoate + Diphosphate in the cytosol. Hydroxybenzoate octaprenyltransferase (EC 2.5.1.39), encoded by WP_020394210.1.
- 3-Octaprenyl-4-hydroxybenzoate + H+ -> 2-Octaprenylphenol + CO2 in the cytosol. Octaprenyl-hydroxybenzoate decarboxylase (EC 4.1.1.98), encoded by WP_020394827.1.
- 2-Octaprenylphenol + 0.5 O2 -> 2-Octaprenyl-6-hydroxyphenol in the cytosol. 2-Octaprenylphenol hydroxylase, encoded by WP_020396462.1.
- Farnesyl diphosphate + 8 Isopentenyl diphosphate -> 8 Diphosphate + Undecaprenyl diphosphate in the cytosol. Undecaprenyl diphosphate synthase (EC 2.5.1, 2.5.1.31, 2.5.1.), encoded by WP_020396764.1.
- H+ + 1-hydroxy-2-methyl-2-(E)-butenyl 4-diphosphate + NADH -> H2O + Isopentenyl diphosphate + NAD+ in the cytosol. 1-hydroxy-2-methyl-2-(E)-butenyl 4-diphosphate reductase (ipdp) (EC 1.17.1.2), encoded by WP_020393618.1 or WP_020396288.1.
- 1-deoxy-D-xylulose 5-phosphate + NAD+ + O-Phospho-4-hydroxy-L-threonine -> CO2 + H+ + 2 H2O + NADH + Pyridoxine 5'-phosphate + Phosphate in the cytosol. Pyridoxine 5'-phosphate synthase, encoded by WP_020394550.1 and WP_020395308.1.
- O2 + Pyridoxine 5'-phosphate -> Hydrogen peroxide + Pyridoxal 5'-phosphate in the cytosol. Pyridoxine 5'-phosphate oxidase (EC 1.4.3.5), encoded by WP_020394770.1 or WP_020394831.1.
- D-Alanine + Pyridoxal 5'-phosphate -> Pyridoxamine 5'-phosphate + Pyruvate in the cytosol. D-alanine transaminase, encoded by WP_020393937.1.
- H2O + Pyridoxamine 5'-phosphate -> Phosphate + Pyridoxamine in the cytosol. Hypothetical enyme (EC 3.1.3.74), no gene assigned.
- H2O + O2 + Pyridoxamine 5'-phosphate -> Hydrogen peroxide + Ammonium + Pyridoxal 5'-phosphate in the cytosol. Pyridoxamine 5'-phosphate oxidase (EC 1.4.3.5), encoded by WP_020394770.1 or WP_020394831.1.
- L-Alanine + Pyridoxal 5'-phosphate -> Pyridoxamine 5'-phosphate + Pyruvate in the cytosol. Alanine transaminase, encoded by WP_020393937.1.
- ATP + L-Cysteine + L-Glutamate -> ADP + Gamma-L-Glutamyl-L-cysteine + H+ + Phosphate in the cytosol. Gamma-glutamylcysteine synthetase (EC 6.3.2.2), encoded by WP_020395600.1.
- ATP + Gamma-L-Glutamyl-L-cysteine + Glycine -> ADP + Reduced glutathione + H+ + Phosphate in the cytosol. Glutathione synthetase (EC 6.3.2.3), encoded by WP_020395032.1.
- Formaldehyde + Reduced glutathione <-> Hydroxymethylglutathione in the cytosol. Formaldehyde glutathione ligase (spontaneous) (EC 4.4.1.22), spontaneous (no gene).
- Hydroxymethylglutathione + NAD+ <-> S-Formylglutathione + H+ + NADH in the cytosol. Formaldehyde dehydrogenase (EC 1.1.1, 1.1.1.284), encoded by WP_020393782.1.
- S-Formylglutathione + H2O -> Formate + Reduced glutathione + H+ in the cytosol. S-Formylglutathione hydralase (EC 3.1.2.12), encoded by WP_020393781.1.
- Oxidized glutathione + H+ + NADPH <-> 2 Reduced glutathione + NADP+ in the cytosol. Glutathione oxidoreductase (EC 1.8.1.7), encoded by WP_020393741.1.
- ATP + L-Glutamate + TRNA (Glu) -> AMP + L-Glutamyl-tRNA(Glu) + Diphosphate in the cytosol. Glutamyl-tRNA synthetase (EC 6.1.1.24), encoded by WP_020395766.1.
- L-Glutamyl-tRNA(Glu) + H+ + NADPH -> L-Glutamate 1-semialdehyde + NADP+ + TRNA (Glu) in the cytosol. Glutamyl-tRNA reductase (EC 1.2.1.70), encoded by WP_020395947.1.
- L-Glutamate 1-semialdehyde <-> 5-Amino-4-oxopentanoate in the cytosol. Glutamate-1-semialdehyde aminotransferase (EC 5.4.3.8), encoded by WP_020393682.1 or WP_020395229.1.
- 2 5-Amino-4-oxopentanoate -> H+ + 2 H2O + Porphobilinogen in the cytosol. Porphobilinogen synthase (EC 4.2.1.24), encoded by WP_020394329.1.
- H2O + 4 Porphobilinogen -> Hydroxymethylbilane + 4 Ammonium in the cytosol. Hydroxymethylbilane synthase (EC 4.3.1.8), encoded by WP_020394202.1.
- Hydroxymethylbilane -> H2O + Uroporphyrinogen III in the cytosol. Uroporphyrinogen-III synthase (EC 4.2.1.75), encoded by WP_020394203.1.
- 2 S-Adenosyl-L-methionine + Uroporphyrinogen III -> 2 S-Adenosyl-L-homocysteine + Dihydrosirohydrochlorin + H+ in the cytosol. Uroporphyrinogen methyltransferase (EC 2.1.1.107), encoded by WP_020394204.1 or WP_020395020.1.
- Dihydrosirohydrochlorin + NAD+ -> H+ + NADH + Sirohydrochlorin in the cytosol. Sirohydrochlorin dehydrogenase (NAD) (EC 1.3.1.76), encoded by WP_020395020.1.
- Fe2+ + Sirohydrochlorin -> 3 H+ + Siroheme in the cytosol. Sirohydrochlorin ferrochelatase (EC 4.99.1.4), encoded by WP_020395020.1.
- 4 H+ + Uroporphyrinogen III -> 4 CO2 + Coproporphyrinogen III in the cytosol. Uroporphyrinogen decarboxylase (uroporphyrinogen III) (EC 4.1.1.37), encoded by WP_020395295.1.
- Coproporphyrinogen III + 2 H+ + O2 -> 2 CO2 + 2 H2O + Protoporphyrinogen IX in the cytosol. Coproporphyrinogen oxidase (O2 required) (EC 1.3.3.3), encoded by WP_020393528.1.
- 1.5 O2 + Protoporphyrinogen IX -> 3 H2O + Protoporphyrin in the cytosol. Protoporphyrinogen oxidase (aerobic) (EC 1.3.3.4), encoded by WP_020395819.1 or WP_020395949.1.
- Fe2+ + Protoporphyrin -> 2 H+ + Protoheme in the cytosol. Ferrochelatase (EC 4.99.1.1), encoded by WP_020396038.1.
- 2 S-Adenosyl-L-methionine + Coproporphyrinogen III -> 2 CO2 + 2 5'-Deoxyadenosine + 2 L-Methionine + Protoporphyrinogen IX in the cytosol. Oxygen Independent coproporphyrinogen-III oxidase (EC 1.3.99.22), encoded by WP_020393526.1 or WP_020394824.1 or WP_020395406.1.
- 5'-Deoxyadenosine + H2O -> 5'-deoxyribose + Adenine in the cytosol. 5'-deoxyadenosine nuclosidase, no gene assigned.
- L-Glutamate + 2-Oxo-3-hydroxy-4-phosphobutanoate <-> 2-Oxoglutarate + O-Phospho-4-hydroxy-L-threonine in the cytosol. O-Phospho-4-hydroxy-L-threonine:2-oxoglutarate aminotransferase (EC 2.6.1.52), encoded by WP_020395885.1.
- 2-Demethylmenaquinol 8 + S-Adenosyl-L-methionine -> S-Adenosyl-L-homocysteine + H+ + Menaquinol 8 in the cytosol. S-adenosylmethione:2-demthylmenaquinole methyltransferase (menaquinone 8) (EC 2.1.1.163), encoded by WP_020396455.1.
- L-Aspartate + Ubiquinone-8 -> H+ + Iminoaspartate + Ubiquinol-8 in the cytosol. L-aspartate oxidase, encoded by WP_020393900.1.
- L-Aspartate + Fumarate -> H+ + Iminoaspartate + Succinate in the cytosol. L-aspartate oxidase (EC 1.5.99), encoded by WP_020393900.1.
- L-Aspartate + O2 -> H+ + Hydrogen peroxide + Iminoaspartate in the cytosol. L-aspartate oxidase (EC 1.4.3.16), encoded by WP_020393900.1.
- L-Cysteine + Dethiobiotin -> L-Alanine + Biotin + 2 H+ in the cytosol. Biotin synthase (ala-L producing), encoded by WP_020394090.1.
- Dethiobiotin + 2 Sulfur <-> Biotin + Hydrogen sulfide in the cytosol. Biotin synthase (EC 2.8.1.6), no gene assigned.
- S-Adenosyl-L-methionine + Dethiobiotin + Sulfur -> Biotin + 5'-Deoxyadenosine + H+ + L-Methionine in the cytosol. Biotin synthase (EC 2.8.1.6), encoded by WP_020394090.1.
- Chorismate -> 4-Hydroxybenzoate + Pyruvate in the cytosol. Chorismate pyruvate lyase (EC 4.1.3.40), encoded by WP_020395895.1.
- GTP + H2O -> Cyclic pyranopterin monophosphate + Diphosphate in the cytosol. Cyclic pyranopterin monophosphate synthase (EC 4.1.99.18), encoded by (WP_020393928.1 and WP_020395023.1) or (WP_020395023.1 and WP_020396968.1).
- Cyclic pyranopterin monophosphate + Cu2+ + 2 MoaD Protein with thiocarboxylate -> 5 H+ + 2 MoaD Protein with carboxylate + Molybdopterin in the cytosol. Molybdopterin synthase, encoded by WP_020396002.1 and WP_020396003.1.
- ATP + H+ + MoaD Protein with carboxylate -> MoaD Protein with bound AMP + Diphosphate in the cytosol. Molybdopterin synthase sulfurylase, encoded by WP_020396171.1.
- IscS with bound sulfur + MoaD Protein with bound AMP + NADH -> AMP + IscS sulfur acceptor protein + MoaD Protein with thiocarboxylate + NAD+ in the cytosol. MoaD sulfuration (nadh, assumed), no gene assigned.
- L-Cysteine + IscS sulfur acceptor protein -> L-Alanine + IscS with bound sulfur in the cytosol. ISC Cysteine desulfuration, no gene assigned.
- ATP + H+ + Molybdopterin -> Adenylated molybdopterin + Diphosphate in the cytosol. Molybdopterin adenylyltransferase (EC 2.7.7.75), encoded by WP_020396969.1.
- Molybdenum cofactor + Adenylated molybdopterin -> AMP + Bis-molybdenum cofactor + Cu2+ in the cytosol. Bis-molybdenum cofactor synthase, encoded by WP_020396173.1.
- Bis-molybdenum cofactor + GTP + H+ -> Bis-molybdopterin mono-guanine dinucleotide + Diphosphate in the cytosol. Bis-molybdopterin guanine dinucleotide synthase (single GDP), encoded by WP_020396131.1 or (WP_020396130.1 and WP_020396131.1).
- Bis-molybdopterin mono-guanine dinucleotide + GTP + H+ -> Bis-molybdopterin guanine dinucleotide + Diphosphate in the cytosol. Bis-molybdopterin guanine dinucleotide synthase, encoded by WP_020396131.1 or (WP_020396130.1 and WP_020396131.1).
- 2 H+ + Molybdate + Adenylated molybdopterin -> AMP + Cu2+ + H2O + Molybdenum cofactor in the cytosol. Molybdenum cofactor synthase, encoded by WP_020396173.1.
- D-Ribulose 5-phosphate -> 3,4-dihydroxy-2-butanone 4-phosphate + Formate + H+ in the cytosol. 3,4-Dihydroxy-2-butanone-4-phosphate synthase (EC 4.1.99.12), encoded by WP_020394945.1.
- 4-(1-D-Ribitylamino)-5-aminouracil + 3,4-dihydroxy-2-butanone 4-phosphate -> 6,7-Dimethyl-8-(1-D-ribityl)lumazine + 2 H2O + Phosphate in the cytosol. Riboflavin synthase (EC 2.5.1.78), encoded by WP_020394944.1.
- 2 6,7-Dimethyl-8-(1-D-ribityl)lumazine -> 4-(1-D-Ribitylamino)-5-aminouracil + Riboflavin in the cytosol. Riboflavin synthase (EC 2.5.1.9), encoded by WP_020393940.1.
- ATP + Riboflavin -> ADP + FMN + H+ in the cytosol. Riboflavin kinase (EC 2.7.1.26), encoded by WP_020393533.1.
- ATP + FMN + H+ -> FAD + Diphosphate in the cytosol. FMN adenylyltransferase (EC 2.7.7.2), encoded by WP_020393533.1.
- FMN + H+ + NADH -> Reduced FMN + NAD+ in the cytosol. FMN reductase (EC 1.5.1.42), encoded by WP_020396268.1.
- H+ + O-Succinylbenzoyl-CoA -> 1,4-dihydroxy-2-napthoyl-CoA + H2O in the cytosol. 1,4-dihydroxy-2-napthoyl-CoA synthase, encoded by WP_020395132.1.
- 1,4-dihydroxy-2-napthoyl-CoA + H2O -> CoA + 1,4-Dihydroxy-2-naphthoate + H+ in the cytosol. 1,4-dihydroxy-2-napthoyl-CoA thioesterase, encoded by WP_020395629.1.
- ATP + 1-deoxy-D-xylulose -> ADP + 1-deoxy-D-xylulose 5-phosphate + H+ in the cytosol. 1-Deoxy-D-xylulose kinase (EC 2.7.1), encoded by WP_020394633.1.
- D-Erythrose 4-phosphate + H2O + NAD+ <-> 4-Phospho-D-erythronate + 2 H+ + NADH in the cytosol. Erythrose 4-phosphate dehydrogenase (EC 1.2.1.72), encoded by WP_020395330.1.
- 4-Phospho-D-erythronate + NAD+ <-> H+ + NADH + 2-Oxo-3-hydroxy-4-phosphobutanoate in the cytosol. Erythronate 4-phosphate (4per) dehydrogenase (EC 1.1.1.290), no gene assigned.
- ATP + GDP -> AMP + H+ + Guanosine 3',5'-bis(diphosphate) in the cytosol. GDP diphosphokinase (EC 2.7.6.5), encoded by WP_020393543.1 or WP_083900613.1.
- H2O + Guanosine 3',5'-bis(diphosphate) -> GDP + Diphosphate in the cytosol. Guanosine-3',5'-bis(diphosphate) 3'-diphosphatase (EC 3.1.7.2), encoded by WP_083900613.1.
- GTP + H2O -> 2-Amino-4-hydroxy-6-(erythro-1,2,3-trihydroxypropyl)dihydropteridine triphosphate + Formate + H+ in the cytosol. GTP cyclohydrolase I (EC 3.5.4.16), encoded by WP_020394201.1.
- 2-Amino-4-hydroxy-6-(erythro-1,2,3-trihydroxypropyl)dihydropteridine triphosphate + H2O -> Dihydroneopterin monophosphate + H+ + Diphosphate in the cytosol. Dihydroneopterin triphosphate pyrophosphatase (EC 3.6.1.67), encoded by WP_020393717.1 or WP_020394253.1 or WP_020395274.1 or WP_020395818.1.
- Dihydroneopterin monophosphate + H2O -> Dihydroneopterin + Phosphate in the cytosol. Dihydroneopterin monophosphate dephosphorylase (EC 3.6.1.-), encoded by WP_020393717.1 or WP_020395274.1 or WP_020395818.1.
- Dihydroneopterin <-> 6-hydroxymethyl dihydropterin + Glycolaldehyde in the cytosol. Dihydroneopterin aldolase reversible (EC 4.1.2.25), encoded by WP_020394647.1 or WP_020394741.1.
- 6-hydroxymethyl dihydropterin + ATP -> 6-hydroxymethyl-dihydropterin pyrophosphate + AMP + H+ in the cytosol. 6-hydroxymethyl-dihydropterin pyrophosphokinase (EC 2.7.6.3), encoded by WP_020394740.1 or WP_026154990.1.
- GTP + 3 H2O -> 2,5-Diamino-6-(ribosylamino)-4-(3H)-pyrimidinone 5'-phosphate + Formate + 2 H+ + Diphosphate in the cytosol. GTP cyclohydrolase II (25drapp) (EC 3.5.4.25), no gene assigned.
- 2,5-Diamino-6-(ribosylamino)-4-(3H)-pyrimidinone 5'-phosphate + H+ + H2O -> 5-Amino-6-(5'-phosphoribosylamino)uracil + Ammonium in the cytosol. Diaminohydroxyphosphoribosylaminopryrimidine deaminase (25drapp) (EC 3.5.4.26), encoded by WP_020393939.1.
- 5-Amino-6-(5'-phosphoribosylamino)uracil + H+ + NADPH -> 5-Amino-6-(5'-phosphoribitylamino)uracil + NADP+ in the cytosol. 5-amino-6-(5-phosphoribosylamino)uracil reductase (EC 1.1.1.193), encoded by WP_020393939.1.
- 5-Amino-6-(5'-phosphoribitylamino)uracil + H2O -> 4-(1-D-Ribitylamino)-5-aminouracil + Phosphate in the cytosol. Pyrimidine phosphatase (EC 3.1.3.-), encoded by WP_020394543.1.
- ATP + GTP -> AMP + Guanosine 3'-diphosphate 5'-triphosphate + H+ in the cytosol. GTP diphosphokinase (EC 2.7.6.5), encoded by WP_020393543.1 or WP_020394760.1.
- Guanosine 3'-diphosphate 5'-triphosphate + H2O -> GTP + Diphosphate in the cytosol. Guanosine 3'-diphosphate 5'-triphosphate 3'-diphosphatase (EC 3.1.7.2), encoded by WP_083900613.1.
- Guanosine 3'-diphosphate 5'-triphosphate + H2O -> H+ + Phosphate + Guanosine 3',5'-bis(diphosphate) in the cytosol. Guanosine-5'-triphosphate,3'-diphosphate diphosphatase (EC 3.6.1.40), encoded by WP_020395470.1.
- Chorismate <-> Isochorismate in the cytosol. Isochorismate synthase (EC 5.4.4.2), no gene assigned.
- H2O + Isochorismate -> 2,3-Dihydro-2,3-dihydroxybenzoate + Pyruvate in the cytosol. Isochorismatase (EC 3.3.2.1), no gene assigned.
- 2,3-Dihydro-2,3-dihydroxybenzoate + NAD+ <-> 2,3-Dihydroxybenzoate + H+ + NADH in the cytosol. 2,3-dihydro-2,3-dihydroxybenzoate dehydrogenase (EC 1.3.1.28), encoded by WP_020396420.1.
- 2,3-Dihydroxybenzoate + ATP -> (2,3-Dihydroxybenzoyl)adenylate + Diphosphate in the cytosol. 2,3-dihydroxybenzoate adenylate synthase (EC 2.7.7.58), no gene assigned.
- 3 (2,3-Dihydroxybenzoyl)adenylate + 3 L-seryl-AMP -> 6 AMP + Enterochelin + 9 H+ in the cytosol. Enterochelin synthase, no gene assigned.
- H+ + Octanoyl-ACP (n-C8:0ACP) -> Acyl carrier protein + Octanoate (protein bound) in the cytosol. Lipoyl(octanoyl) transferase, encoded by WP_020395451.1.
- [4Fe-4S] iron-sulfur cluster + 2 S-Adenosyl-L-methionine + H+ + NAD+ + Octanoate (protein bound) -> [2Fe-2S] iron-sulfur cluster + 2 5'-Deoxyadenosine + 2 Fe2+ + Lipoate (protein bound) + 2 L-Methionine + NADH in the cytosol. Lipoate synthase, encoded by WP_020396082.1.
- [2Fe-2S] iron-sulfur cluster + S-Adenosyl-L-methionine + Dethiobiotin -> [2Fe-1S] desulfurated iron-sulfur cluster + Biotin + 5'-Deoxyadenosine + H+ + L-Methionine in the cytosol. Biotin synthase, encoded by WP_020394090.1.
- [2Fe-1S] desulfurated iron-sulfur cluster + ATP + H2O + SufBCD scaffold complex + SufSE with bound sulfur -> ADP + 5 H+ + Phosphate + SufBCD with bound [2Fe-2S] cluster + SufSE sulfur acceptor complex in the cytosol. SUF [2Fe-2S] regeneration, encoded by WP_020394585.1 and WP_020395759.1 and WP_020395760.1 and WP_020395761.1 and WP_083900630.1.
- ATP + FADH2 + 2 Fe2+ + H2O + SufBCD with bound [2Fe-2S] cluster + 2 SufSE with bound sulfur -> ADP + FAD + 7 H+ + Phosphate + SufBCD with two bound [2Fe-2S] clusters + 2 SufSE sulfur acceptor complex in the cytosol. SUF [2Fe-2S] Synthesis II, no gene assigned.
- FADH2 + 2 H+ + SufBCD with two bound [2Fe-2S] clusters -> FAD + SufBCD with bound [4Fe-4S] cluster in the cytosol. SUF [4Fe-4S] Reduction, encoded by WP_020395759.1 and WP_020395760.1 and WP_020395761.1.
- 4 H+ + SufBCD with bound [4Fe-4S] cluster -> [4Fe-4S] iron-sulfur cluster + SufBCD scaffold complex in the cytosol. SUF [4Fe-4S] Transfer, no gene assigned.
- L-Cysteine + SufSE sulfur acceptor complex -> L-Alanine + SufSE with bound sulfur in the cytosol. SUF Cysteine desulfuration, encoded by WP_020394585.1 and WP_083900630.1.
- 3-Methyl-2-oxobutanoate + H2O + 5,10-Methylenetetrahydrofolate -> 2-Dehydropantoate + 5,6,7,8-Tetrahydrofolate in the cytosol. 3-methyl-2-oxobutanoate hydroxymethyltransferase (EC 2.1.2.11), encoded by WP_020396313.1.
- 2-Dehydropantoate + H+ + NADPH -> NADP+ + (R)-Pantoate in the cytosol. 2-dehydropantoate 2-reductase (EC 1.1.1.169), encoded by WP_020396404.1.
- Beta-Alanine + ATP + (R)-Pantoate -> AMP + H+ + (R)-Pantothenate + Diphosphate in the cytosol. Pantothenate synthase (EC 6.3.2.1), encoded by WP_020396314.1.
- ATP + (R)-Pantothenate -> D-4'-Phosphopantothenate + ADP + H+ in the cytosol. Pantothenate kinase (EC 2.7.1.33), encoded by WP_020394060.1 or WP_083900669.1.
- D-4'-Phosphopantothenate + CTP + L-Cysteine -> N-((R)-4-Phosphopantothenoyl)-L-cysteine + CMP + H+ + Diphosphate in the cytosol. Phosphopantothenate-cysteine ligase (EC 6.3.2.5), encoded by WP_020394039.1.
- N-((R)-4-Phosphopantothenoyl)-L-cysteine + H+ -> CO2 + Pantetheine 4'-phosphate in the cytosol. Phosphopantothenoylcysteine decarboxylase (EC 4.1.1.36), encoded by WP_020394039.1.
- ATP + H+ + Pantetheine 4'-phosphate -> Dephospho-CoA + Diphosphate in the cytosol. Pantetheine-phosphate adenylyltransferase (EC 2.7.7.3), encoded by WP_020394136.1.
- ATP + Dephospho-CoA -> ADP + CoA + H+ in the cytosol. Dephospho-CoA kinase (EC 2.7.1.24), encoded by WP_026154747.1.
- H2O + NAD+ -> AMP + 2 H+ + NMN in the cytosol. NAD diphosphatase (EC 3.6.1.9), encoded by WP_020395578.1 or WP_020397003.1.
- ATP + H+ + NMN -> NAD+ + Diphosphate in the cytosol. Nicotinamide-nucleotide adenylyltransferase (EC 2.7.7.18), encoded by WP_020394381.1 or WP_020396466.1.
- ATP + NAD+ -> ADP + H+ + NADP+ in the cytosol. NAD kinase (EC 2.7.1.23), encoded by WP_020394230.1 or WP_020394880.1.
- H2O + NAD+ -> ADPribose + H+ + Nicotinamide in the cytosol. NAD nucleosidase (EC 3.5.1.-), no gene assigned.
- H2O + Nicotinamide -> Nicotinate + Ammonium in the cytosol. Nicotinamidase (EC 3.5.1.19), encoded by WP_020393700.1 or WP_020396096.1.
- ATP + Deamino-NAD+ + Ammonium -> AMP + H+ + NAD+ + Diphosphate in the cytosol. NAD synthase (nh3) (EC 6.3.1.5), encoded by WP_020396444.1.
- O-Succinylbenzoyl-CoA -> CoA + 1,4-Dihydroxy-2-naphthoate in the cytosol. Naphthoate synthase (EC 4.1.3.36), encoded by WP_020395132.1 or WP_020396461.1.
- ATP + Pyridoxal -> ADP + H+ + Pyridoxal 5'-phosphate in the cytosol. Pyridoxal kinase (EC 2.7.1.35), no gene assigned.
- ATP + N Ribosylnicotinamide C11H15N2O5 -> ADP + H+ + NMN in the cytosol. Ribosylnicotinamide kinase (EC 2.7.1.22), encoded by WP_020393919.1.
- ATP + H+ + L-Serine <-> Diphosphate + L-seryl-AMP in the cytosol. (L-seryl)adenylate synthase, no gene assigned.
- ATP + Thiamin -> ADP + H+ + Thiamin monophosphate in the cytosol. Thiamine kinase (EC 2.7.1.89), no gene assigned.
- ATP + Thiamin monophosphate -> ADP + Thiamine diphosphate in the cytosol. Thiamine-phosphate kinase (EC 2.7.4.16), encoded by WP_020396975.1.
- H2O + Thiamine diphosphate -> H+ + Phosphate + Thiamin monophosphate in the cytosol. Thiamin pyrophosphatase (EC 3.6.1.15), encoded by WP_020395730.1.